# Protein biosynthesis > mRNA quality control > NMD Nonsense-Mediated Decay > co-effector protein (UPF2)

Organism: Oryza brachyantha
Source: MapMan bin assignment (PLAZA 5.0)

Genes assigned to this bin (1):
- LOC102721707 (regulator of nonsense transcripts UPF2)

Identifier: 17.3.2.4
Parent bin: Protein biosynthesis > mRNA quality control > NMD Nonsense-Mediated Decay
